Organism: Callithrix jacchus. Proteins placed by automatic annotation (unreviewed entries).

Sub-pathway: 5-aminolevulinate from glycine
Step 1 of 1: 5-aminolevulinate synthase (EC 2.3.1.37). Genes: ENSCJAG00000016542.5 (F6Z7S6), ALAS1 (U3CB34)
  succinyl-CoA + glycine + H(+) = 5-aminolevulinate + CO2 + CoA [RHEA:12921]

Sub-pathway: coproporphyrinogen-III from 5-aminolevulinate
Step 1 of 4: porphobilinogen synthase (EC 4.2.1.24). Genes: ENSCJAG00000017894.5 (F6TUB8), ALAD (U3BW72)
  2 5-aminolevulinate = porphobilinogen + 2 H2O + H(+) [RHEA:24064]
Step 2 of 4: hydroxymethylbilane synthase (EC 2.5.1.61). Genes: HMBS (F6XT45)
  4 porphobilinogen + H2O = hydroxymethylbilane + 4 NH4(+) [RHEA:13185]
Step 3 of 4: uroporphyrinogen-III synthase (EC 4.2.1.75). Genes: UROS (F7HWI1)
  hydroxymethylbilane = uroporphyrinogen III + H2O [RHEA:18965]
Step 4 of 4: uroporphyrinogen decarboxylase (EC 4.1.1.37). Genes: UROD (F7HWR0)
  uroporphyrinogen III + 4 H(+) = coproporphyrinogen III + 4 CO2 [RHEA:19865]
  uroporphyrinogen I + 4 H(+) = coproporphyrinogen I + 4 CO2 [RHEA:31239]

Sub-pathway: protoporphyrinogen-IX from coproporphyrinogen-III (O2 route)
Step 1 of 1: coproporphyrinogen oxidase (EC 1.3.3.3). Genes: CPOX (F6ULT5)
  coproporphyrinogen III + O2 + 2 H(+) = protoporphyrinogen IX + 2 CO2 + 2 H2O [RHEA:18257]

Sub-pathway: protoporphyrin-IX from protoporphyrinogen-IX
Step 1 of 1: protoporphyrinogen oxidase (EC 1.3.3.4). Genes: PPOX (F7GX92)
  protoporphyrinogen IX + 3 O2 = protoporphyrin IX + 3 H2O2 [RHEA:25576]

Not placed at a step:
Other members. Genes: A6MKF3, A6ML67, PPOX (U3FBP2), UROD (A0A2R8MNT0), UROS (A0A5F4WEP1), HMBS (A0A8I3W777), CPOX (A0A8I3WYR9), ENSCJAG00000006000.6 (A0ACM8QU18)

Pathway: protoporphyrin-IX biosynthesis (porphyrin-containing compound metabolism) in Callithrix jacchus.
